Organism: Anaerosporomusa subterranea. Proteins placed by automatic annotation (unreviewed entries).

Sub-pathway: GDP-L-fucose from GDP-alpha-D-mannose
Step 2 of 2: GDP-L-fucose synthase (EC 1.1.1.271). Genes: fcl (AXX12_08225, A0A154BRG5)
  GDP-beta-L-fucose + NADP(+) = GDP-4-dehydro-alpha-D-rhamnose + NADPH + H(+) [RHEA:18885]

Pathway: GDP-L-fucose biosynthesis via de novo pathway (nucleotide-sugar biosynthesis) in Anaerosporomusa subterranea.
